A KEGG organism pathway
Organism: Chitinophaga pendula (Prokaryotes > Bacteria > Bacteroidota > Chitinophaga)
Projected from a reference pathway through KEGG orthologs, so not all of it need apply to this organism.
Only part of this genome's gene assignments is listed here.

Reactions:
- O-Phospho-L-serine => N-[(2S)-2-Amino-2-carboxyethyl]-L-glutamate. O-Phospho-L-serine + L-Glutamate <=> N-[(2S)-2-Amino-2-carboxyethyl]-L-glutamate + Orthophosphate (R11705, EC 2.5.1.140). Catalysed by N-(2-amino-2-carboxyethyl)-L-glutamate synthase: sbnA (KTO58_05825), sbnA (KTO58_08135).
- Links L-2,4-Diaminobutanoate and 1,3-Diaminopropane. L-2,4-Diaminobutanoate <=> 1,3-Diaminopropane + CO2 (R07650, EC 4.1.1.86). Catalysed by L-2,4-diaminobutyrate decarboxylase: KTO58_13100.
- Cadaverine + FADH2 + Oxygen <=> N-Hydroxycadaverine + FAD + H2O (R13598, EC 1.14.13.-). Catalysed by putrescine/cadaverine/1,3-diaminopropane N-hydroxylase: KTO58_13080.

Name of this pathway: Biosynthesis of various siderophores - Chitinophaga pendula
KEGG pathway chf00975
Class: Metabolism > Biosynthesis of other secondary metabolites
